DNA damage response > homologous recombination repair (HR) > Smc5-Smc6 complex > NSE2-SMC5-SMC6 subcomplex > component SMC5
Setaria viridis, MapMan bin assignment (PLAZA 5.0)

Identifier: 14.3.6.1.1
Parent bin: DNA damage response > homologous recombination repair (HR) > Smc5-Smc6 complex > NSE2-SMC5-SMC6 subcomplex

Genes assigned to this bin (1):
- LOC117852211 (structural maintenance of chromosomes protein 5)
